One subsystem of EMBL GEMs Mycobacterium fortuitum CT6, a genome-scale metabolic model of Mycobacterium fortuitum CT6: 60 reactions and 55 genes.
The model file names no subsystems; reactions are grouped by the subsystem or pathway that their identifiers have in BiGG, VMH, KEGG or MetaCyc, so a group may be only a fragment of its pathway.

1. 3-oxoacyl-[acyl-carrier-protein] synthase (n-C18:0), EC 2.3.1.41
   H+ + Malonyl-[acyl-carrier protein] + Palmitoyl-ACP (n-C16:0ACP) → 3-Oxooctadecanoyl-[acyl-carrier protein] + Acyl carrier protein + CO2  (cytosol)

2. 3-oxoacyl-[acyl-carrier-protein] reductase (n-C18:0), EC 1.1.1.100
   3-Oxooctadecanoyl-[acyl-carrier protein] + H+ + NADPH ⇌ (R)-3-Hydroxyoctadecanoyl-[acyl-carrier protein] + NADP+  (cytosol)
   Genes: OF855_RS05025 [WP_003879855_1] or WP_003880130.1 or WP_003881615.1 or fabG [WP_003884931_1] or OF855_RS01840 [WP_038562823_1] or WP_054603203.1

3. 3-hydroxyacyl-[acyl-carrier-protein] dehydratase (n-C18:0), EC 4.2.1.61
   (R)-3-Hydroxyoctadecanoyl-[acyl-carrier protein] → H2O + Trans-octadec-2-enoyl-[acyl-carrier protein]  (cytosol)

4. Enoyl-[acyl-carrier-protein] reductase (NADH) (n-C18:0), EC 1.3.1.9
   H+ + NADH + Trans-octadec-2-enoyl-[acyl-carrier protein] → NAD+ + Octadecanoyl-ACP (n-C18:0ACP)  (cytosol)
   Genes: OF855_RS23000 [WP_003882240_1]

5. D-alanine-D-alanine ligase (reversible), EC 6.3.2.4
   2 D-Alanine + ATP ⇌ ADP + D-Alanyl-D-alanine + H+ + Phosphate  (cytosol)
   Genes: OF855_RS11475 [WP_003881132_1]

6. UDP-N-acetylmuramoyl-L-alanyl-D-glutamyl-meso-2,6-diaminopimeloyl-D-alanyl-D-alanine synthetase, EC 6.3.2.10
   D-Alanyl-D-alanine + ATP + UDP-N-acetylmuramoyl-L-alanyl-D-gamma-glutamyl-meso-2,6-diaminopimelate → ADP + H+ + Phosphate + UDP-N-acetylmuramoyl-L-alanyl-D-glutamyl-meso-2,6-diaminopimeloyl-D-alanyl-D-alanine  (cytosol)
   Genes: WP_054602582.1

7. Phospho-N-acetylmuramoyl-pentapeptide-transferase (meso-2,6-diaminopimelate), EC 2.7.8.13
   Undecaprenyl phosphate + UDP-N-acetylmuramoyl-L-alanyl-D-glutamyl-meso-2,6-diaminopimeloyl-D-alanyl-D-alanine → Undecaprenyl-diphospho-N-acetylmuramoyl-L-alanyl-D-glutamyl-meso-2,6-diaminopimeloyl-D-alanyl-D-alanine + UMP  (cytosol)
   Genes: mraY [WP_003880347_1]

8. UDP-N-acetylglucosamine-N-acetylmuramyl-(pentapeptide)pyrophosphoryl-undecaprenol N-acetylglucosamine transferase, EC 2.4.1.227
   UDP-N-acetyl-D-glucosamine + Undecaprenyl-diphospho-N-acetylmuramoyl-L-alanyl-D-glutamyl-meso-2,6-diaminopimeloyl-D-alanyl-D-alanine → H+ + Undecaprenyl-diphospho-N-acetylmuramoyl-(N-acetylglucosamine)-L-ala-D-glu-meso-2,6-diaminopimeloyl-D-ala-D-ala + UDP  (cytosol)
   Genes: murG [WP_054602580_1]

9. PBP substrate translocator
   Undecaprenyl-diphospho-N-acetylmuramoyl-(N-acetylglucosamine)-L-ala-D-glu-meso-2,6-diaminopimeloyl-D-ala-D-ala [cytosol] ⇌ Undecaprenyl-diphospho-N-acetylmuramoyl-(N-acetylglucosamine)-L-ala-D-glu-meso-2,6-diaminopimeloyl-D-ala-D-ala [extracellular space]
   Genes: OF855_RS00090 [WP_054600659_1]

10. Ethanolamine ammonia-lyase, EC 4.3.1.7
   Ethanolamine → Acetaldehyde + Ammonium  (cytosol)
   Genes: WP_004571545.1 and WP_054601510.1

11. Fatty-acyl-ACP hydrolase, EC 3.1.2.14
   H2O + Palmitoyl-ACP (n-C16:0ACP) → Acyl carrier protein + H+ + Hexadecanoate (n-C16:0)  (cytosol)
   Genes: WP_054603628.1 and WP_054603914.1

12. Fatty-acid-CoA ligase (decanoate transport via vectoral Co-A coupling)
   ATP [cytosol] + CoA [cytosol] + Decanoate (n-C10:0) [periplasm] + H+ [periplasm] → AMP [cytosol] + Decanoyl-CoA (n-C10:0CoA) [cytosol] + H+ [cytosol] + Diphosphate [cytosol]
   Genes: WP_054601103.1 or WP_054601754.1 or WP_054602785.1 or WP_054603014.1 or WP_054603125.1 or WP_054603354.1 or OF855_RS06065 [WP_054603983_1] or WP_054603985.1 or WP_071888506.1 or WP_071888539.1

13. Fatty-acid-CoA thioesterase (decanoate), EC 3.1.2.2
   Decanoyl-CoA (n-C10:0CoA) + H2O → CoA + Decanoate (n-C10:0) + H+  (cytosol)
   Genes: WP_054601977.1 or WP_080596820.1

14. Fatty-acid-CoA ligase (dodecanoate transport via vectoral Co-A coupling)
   ATP [cytosol] + CoA [cytosol] + Dodecanoate (n-C12:0) [periplasm] + H+ [periplasm] → AMP [cytosol] + Dodecanoyl-CoA (n-C12:0CoA) [cytosol] + H+ [cytosol] + Diphosphate [cytosol]
   Genes: WP_054601103.1 or WP_054601754.1 or WP_054602785.1 or WP_054603014.1 or WP_054603125.1 or WP_054603354.1 or OF855_RS06065 [WP_054603983_1] or WP_054603985.1 or WP_071888506.1 or WP_071888539.1

15. Fatty-acid-CoA thioesterase (dodecanoate), EC 3.1.2.2
   Dodecanoyl-CoA (n-C12:0CoA) + H2O → CoA + Dodecanoate (n-C12:0) + H+  (cytosol)
   Genes: WP_054601977.1 or WP_080596820.1

16. Fatty-acid-CoA ligase (tetradecanoate transport via vectoral Co-A coupling)
   ATP [cytosol] + CoA [cytosol] + H+ [periplasm] + Tetradecanoate (n-C14:0) [periplasm] → AMP [cytosol] + H+ [cytosol] + Diphosphate [cytosol] + Tetradecanoyl-CoA (n-C14:0CoA) [cytosol]
   Genes: WP_054601103.1 or WP_054601754.1 or WP_054602785.1 or WP_054603014.1 or WP_054603125.1 or WP_054603354.1 or OF855_RS06065 [WP_054603983_1] or WP_054603985.1 or WP_071888506.1 or WP_071888539.1

17. Fatty-acid-CoA thioesterase (tetradecanoate), EC 3.1.2.2
   H2O + Tetradecanoyl-CoA (n-C14:0CoA) → CoA + H+ + Tetradecanoate (n-C14:0)  (cytosol)
   Genes: OF855_RS14745 [WP_003884881_1] or WP_054601977.1 or WP_080596820.1

18. Fatty-acid-CoA ligase (tetradecenoate transport via vectoral Co-A coupling)
   ATP [cytosol] + CoA [cytosol] + H+ [periplasm] + Tetradecenoate (n-C14:1) [periplasm] → AMP [cytosol] + H+ [cytosol] + Diphosphate [cytosol] + Tetradecenoyl-CoA (n-C14:1CoA) [cytosol]
   Genes: WP_054601103.1 or WP_054602785.1 or WP_054603125.1 or WP_054603354.1 or OF855_RS06065 [WP_054603983_1] or WP_054603985.1 or WP_071888539.1

19. Fatty-acid-CoA thioesterase (tetradecenoate)
   H2O + Tetradecenoyl-CoA (n-C14:1CoA) → CoA + H+ + Tetradecenoate (n-C14:1)  (cytosol)
   Genes: WP_054601977.1 or WP_080596820.1

20. Fatty-acid-CoA ligase (hexadecanoate transport via vectoral Co-A coupling)
   ATP [cytosol] + CoA [cytosol] + H+ [periplasm] + Hexadecanoate (n-C16:0) [periplasm] → AMP [cytosol] + H+ [cytosol] + Palmitoyl-CoA (n-C16:0CoA) [cytosol] + Diphosphate [cytosol]
   Genes: WP_054601103.1 or WP_054601754.1 or WP_054602785.1 or WP_054603014.1 or WP_054603125.1 or WP_054603354.1 or OF855_RS06065 [WP_054603983_1] or WP_054603985.1 or WP_071888506.1 or WP_071888539.1

21. Fatty-acid-CoA thioesterase (hexadecanoate), EC 3.1.2.22
   H2O + Palmitoyl-CoA (n-C16:0CoA) → CoA + H+ + Hexadecanoate (n-C16:0)  (cytosol)
   Genes: OF855_RS14745 [WP_003884881_1] or WP_054601977.1 or WP_080596820.1

22. Fatty-acid-CoA ligase (hexadecenoate transport via vectoral Co-A coupling)
   ATP [cytosol] + CoA [cytosol] + H+ [periplasm] + Hexadecenoate (n-C16:1) [periplasm] → AMP [cytosol] + H+ [cytosol] + Hexadecenoyl-CoA (n-C16:1CoA) [cytosol] + Diphosphate [cytosol]
   Genes: WP_054601103.1 or WP_054602785.1 or WP_054603125.1 or WP_054603354.1 or OF855_RS06065 [WP_054603983_1] or WP_054603985.1 or WP_071888539.1

23. Fatty-acid-CoA thioesterase (hexadecenoate)
   H2O + Hexadecenoyl-CoA (n-C16:1CoA) → CoA + H+ + Hexadecenoate (n-C16:1)  (cytosol)
   Genes: WP_054601977.1 or WP_080596820.1

24. Fatty-acid-CoA ligase (octadecanoate transport via vectoral Co-A coupling)
   ATP [cytosol] + CoA [cytosol] + H+ [periplasm] + Octadecanoate (n-C18:0) [periplasm] → AMP [cytosol] + H+ [cytosol] + Diphosphate [cytosol] + Stearoyl-CoA (n-C18:0CoA) [cytosol]
   Genes: WP_054601103.1 or WP_054602785.1 or WP_054603125.1 or WP_054603354.1 or OF855_RS06065 [WP_054603983_1] or WP_054603985.1 or WP_071888539.1

25. Fatty-acid-CoA thioesterase (octadecanoate), EC 3.1.2.2
   H2O + Stearoyl-CoA (n-C18:0CoA) → CoA + H+ + Octadecanoate (n-C18:0)  (cytosol)
   Genes: OF855_RS14745 [WP_003884881_1] or WP_054601977.1 or WP_080596820.1

26. Fatty-acid-CoA ligase (octadecenoate transport via vectoral Co-A coupling)
   ATP [cytosol] + CoA [cytosol] + H+ [periplasm] + Octadecenoate (n-C18:1) [periplasm] → AMP [cytosol] + H+ [cytosol] + Octadecenoyl-CoA (n-C18:1CoA) [cytosol] + Diphosphate [cytosol]
   Genes: WP_054601103.1 or WP_054602785.1 or WP_054603125.1 or WP_054603354.1 or OF855_RS06065 [WP_054603983_1] or WP_054603985.1 or WP_071888539.1

27. Fatty-acid-CoA thioesterase (octadecenoate)
   H2O + Octadecenoyl-CoA (n-C18:1CoA) → CoA + H+ + Octadecenoate (n-C18:1)  (cytosol)
   Genes: WP_054601977.1 or WP_080596820.1

28. Fatty-acid-CoA ligase (hexanoate transport via vectoral Co-A coupling)
   ATP [cytosol] + CoA [cytosol] + H+ [periplasm] + Hexanoate (n-C6:0) [periplasm] → AMP [cytosol] + H+ [cytosol] + Hexanoyl-CoA (n-C6:0CoA) [cytosol] + Diphosphate [cytosol]
   Genes: WP_054601103.1 or WP_054601754.1 or WP_054602785.1 or WP_054603014.1 or WP_054603125.1 or WP_054603354.1 or OF855_RS06065 [WP_054603983_1] or WP_054603985.1 or WP_071888506.1 or WP_071888539.1

29. Fatty-acid-CoA thioesterase (hexanoate)
   H2O + Hexanoyl-CoA (n-C6:0CoA) → CoA + H+ + Hexanoate (n-C6:0)  (cytosol)
   Genes: WP_054601977.1 or WP_080596820.1

30. Fatty-acid-CoA ligase (octanoate transport via vectoral Co-A coupling)
   ATP [cytosol] + CoA [cytosol] + H+ [periplasm] + Octanoate (n-C8:0) [periplasm] → AMP [cytosol] + H+ [cytosol] + Octanoyl-CoA (n-C8:0CoA) [cytosol] + Diphosphate [cytosol]
   Genes: WP_054601103.1 or WP_054601754.1 or WP_054602785.1 or WP_054603014.1 or WP_054603125.1 or WP_054603354.1 or OF855_RS06065 [WP_054603983_1] or WP_054603985.1 or WP_071888506.1 or WP_071888539.1

31. Fatty-acid-CoA thioesterase (octanoate)
   H2O + Octanoyl-CoA (n-C8:0CoA) → CoA + H+ + Octanoate (n-C8:0)  (cytosol)
   Genes: WP_054601977.1 or WP_080596820.1

32. Glucosamine-1-phosphate N-acetyltransferase, EC 2.3.1.157
   Acetyl-CoA + D-Glucosamine 1-phosphate → N-Acetyl-D-glucosamine 1-phosphate + CoA + H+  (cytosol)
   Genes: WP_054603183.1

33. UDP-N-acetylglucosamine diphosphorylase, EC 2.7.7.23
   N-Acetyl-D-glucosamine 1-phosphate + H+ + UTP → Diphosphate + UDP-N-acetyl-D-glucosamine  (cytosol)
   Genes: WP_054603183.1

34. UDP-N-acetylglucosamine 1-carboxyvinyltransferase, EC 2.5.1.7
   Phosphoenolpyruvate + UDP-N-acetyl-D-glucosamine → Phosphate + UDP-N-acetyl-3-O-(1-carboxyvinyl)-D-glucosamine  (cytosol)
   Genes: WP_054602914.1

35. UDP-N-acetylenolpyruvoylglucosamine reductase, EC 1.3.1.98
   H+ + NADPH + UDP-N-acetyl-3-O-(1-carboxyvinyl)-D-glucosamine → NADP+ + UDP-N-acetylmuramate  (cytosol)
   Genes: WP_003882969.1

36. UDP-N-acetylmuramoyl-L-alanine synthetase, EC 6.3.2.8
   L-Alanine + ATP + UDP-N-acetylmuramate → ADP + H+ + Phosphate + UDP-N-acetylmuramoyl-L-alanine  (cytosol)
   Genes: murC [WP_003880343_1]

37. UDP-N-acetylmuramoyl-L-alanyl-D-glutamate synthetase, EC 6.3.2.9
   ATP + D-Glutamate + UDP-N-acetylmuramoyl-L-alanine → ADP + H+ + Phosphate + UDP-N-acetylmuramoyl-L-alanyl-D-glutamate  (cytosol)
   Genes: WP_054604174.1

38. UDP-N-acetylmuramoyl-L-alanyl-D-glutamyl-meso-2,6-diaminopimelate synthetase, EC 6.3.2.13
   Meso-2,6-Diaminoheptanedioate + ATP + UDP-N-acetylmuramoyl-L-alanyl-D-glutamate → ADP + H+ + Phosphate + UDP-N-acetylmuramoyl-L-alanyl-D-gamma-glutamyl-meso-2,6-diaminopimelate  (cytosol)
   Genes: WP_054602583.1 or WP_054603641.1

39. Alpha-D-glucose cytidylyltransferase, EC 2.7.7.33
   CTP + D-Glucose 1-phosphate + H+ ⇌ Diphosphate + CDP-glucose  (cytosol)

40. CDP glucose 4 6 dehydratase, EC 4.2.1.45
   CDP-glucose → H2O + CDP-4-dehydro-6-deoxy-D-glucose  (cytosol)

41. CDP 4 dehydro 6 deoxyglucose reductase
   H+ + NADH + CDP-4-dehydro-6-deoxy-D-glucose → H2O + NAD+ + CDP-4-dehydro-3-6-dideoxy-D-glucose  (cytosol)

42. CDP abequose synthase
   H+ + NADH + CDP-4-dehydro-3-6-dideoxy-D-glucose → NAD+ + CDP-abequose  (cytosol)

43. Abequosyl transferase
   CDP-abequose + Undecaprenyl diphosphate galactose-rhamnose-mannose → CDP + H+ + Undecaprenyl diphosphate galactose-rhamnose-mannose-abequose  (cytosol)

44. O-antigen Acetyl-Transferase
   Acetyl-CoA + Undecaprenyl diphosphate galactose-rhamnose-mannose-abequose → CoA + Undecaprenyl diphosphate galactose-rhamnose-mannose-abequose-acetyl  (cytosol)

45. Glucose-1-phosphate thymidylyltransferase, EC 2.7.7.24
   DTTP + D-Glucose 1-phosphate + H+ → DTDPglucose + Diphosphate  (cytosol)
   Genes: rfbA [WP_054600664_1]

46. DTDPglucose 4,6-dehydratase, EC 4.2.1.46
   DTDPglucose → DTDP-4-dehydro-6-deoxy-D-glucose + H2O  (cytosol)
   Genes: wzt [WP_003883690_1] or WP_054601494.1 or OF855_RS10775 [WP_054601893_1] or WP_054602183.1 or WP_054603504.1

47. DTDP-4-dehydrorhamnose 3,5-epimerase, EC 5.1.3.13
   DTDP-4-dehydro-6-deoxy-D-glucose → DTDP-4-dehydro-6-deoxy-L-mannose  (cytosol)
   Genes: WP_054601493.1

48. DTDP-4-dehydrorhamnose reductase, EC 1.1.1.133
   DTDP-4-dehydro-6-deoxy-L-mannose + H+ + NADPH → DTDP-L-rhamnose + NADP+  (cytosol)
   Genes: WP_054601676.1

49. Rhamnosyl transferase
   DTDP-L-rhamnose + Undecaprenyl diphosphate galactose → DTDP + H+ + Undecaprenyl diphosphate galactose-rhamnose  (cytosol)

50. Mannosyl transferase
   GDP-D-mannose + Undecaprenyl diphosphate galactose-rhamnose → GDP + H+ + Undecaprenyl diphosphate galactose-rhamnose-mannose  (cytosol)

51. UTP-glucose-1-phosphate uridylyltransferase (irreversible), EC 2.7.7.9
   D-Glucose 1-phosphate + H+ + UTP → Diphosphate + UDPglucose  (cytosol)
   Genes: OF855_RS24770 [WP_003885370_1] or OF855_RS28370 [WP_054603619_1]

52. UDPglucose 6-dehydrogenase, EC 1.1.1.22
   H2O + 2 NAD+ + UDPglucose → 3 H+ + 2 NADH + UDP-D-glucuronate  (cytosol)
   Genes: WP_054600989.1

53. Glutamine-fructose-6-phosphate transaminase, EC 2.6.1.16
   D-Fructose 6-phosphate + L-Glutamine → D-Glucosamine 6-phosphate + L-Glutamate  (cytosol)
   Genes: WP_054601534.1 or OF855_RS28485 [WP_054603635_1]

54. Phosphoglucosamine mutase, EC 5.4.2.10
   D-Glucosamine 1-phosphate ⇌ D-Glucosamine 6-phosphate  (cytosol)

55. Glutamate racemase, EC 5.1.1.3
   D-Glutamate ⇌ L-Glutamate  (cytosol)
   Genes: murI [WP_003880218_1] or WP_081015613.1

56. Myo-inositol 1-phosphatase, EC 3.1.3.25
   H2O + 1D-myo-Inositol 1-phosphate → Myo-Inositol + Phosphate  (cytosol)
   Genes: WP_003880599.1 or OF855_RS14640 [WP_038566631_1]

57. Undecaprenyl-diphosphatase
   H2O + Undecaprenyl diphosphate → H+ + Phosphate + Undecaprenyl phosphate  (cytosol)
   Genes: OF855_RS17945 [WP_003880310_1]

58. Undecaprenol-phosphate galactosephosphotransferase
   2 H+ + Undecaprenyl phosphate + UDPgalactose → UMP + Undecaprenyl diphosphate galactose  (cytosol)

59. GDP-mannose phyrophosphatase, EC 3.6.1.21
   GDP-D-mannose + H2O → GMP + 2 H+ + D-Mannose 1-phosphate  (cytosol)

60. Mannose-1-phosphate guanylyltransferase (GDP), EC 2.7.7.22
   GDP + H+ + D-Mannose 1-phosphate → GDP-D-mannose + Phosphate  (cytosol)
   Genes: manB [WP_003882742_1]

Genes: OF855_RS05025, WP_003880130.1, WP_003881615.1, fabG, OF855_RS01840, WP_054603203.1, OF855_RS11475, OF855_RS23000, WP_004571545.1, WP_054601510.1, WP_054603628.1, WP_054603914.1, WP_054601977.1, WP_080596820.1, OF855_RS14745, WP_054601103.1, WP_054601754.1, WP_054602785.1, WP_054603014.1, WP_054603125.1, WP_054603354.1, OF855_RS06065, WP_054603985.1, WP_071888506.1, WP_071888539.1, WP_054603183.1, rfbA, OF855_RS24770, OF855_RS28370, WP_054601534.1, OF855_RS28485, murI, WP_081015613.1, manB, WP_003880599.1, OF855_RS14640, mraY, WP_054601493.1, WP_054601676.1, wzt, WP_054601494.1, OF855_RS10775, WP_054602183.1, WP_054603504.1, WP_054602583.1, WP_054603641.1, OF855_RS00090, WP_054602914.1, murG, WP_054604174.1, murC, WP_003882969.1, OF855_RS17945, WP_054600989.1, WP_054602582.1

Subsystem: Cell Envelope Biosynthesis